Pathway: Biosynthesis of various plant secondary metabolites - Gloeocapsopsis dulcis
KEGG pathway gdu00999
Organism: Gloeocapsopsis dulcis (Prokaryotes > Bacteria > Cyanobacteriota > Gloeocapsopsis)
Derived from the reference map by orthology, which does not show that the pathway is active here.
Class: Metabolism > Biosynthesis of other secondary metabolites

Reactions
L-Methionine => S-Adenosyl-L-methionine. Orthophosphate + Diphosphate + S-Adenosyl-L-methionine <=> ATP + L-Methionine + H2O (R00177, EC 2.5.1.6). Catalysed by S-adenosylmethionine synthetase: metK (P0S91_22140).
cis-beta-D-Glucosyl-2-hydroxycinnamate => cis-2-Hydroxycinnamate. cis-beta-D-Glucosyl-2-hydroxycinnamate + H2O <=> cis-2-Hydroxycinnamate + D-Glucose (R04998, EC 3.2.1.21). Catalysed by beta-glucosidase: P0S91_15700; beta-glucosidase: P0S91_09595, P0S91_05005.

Compounds on the reference map, across all species
S-Adenosyl-L-methionine; Acetyl-CoA; Oxaloacetate; L-Aspartate; L-Methionine; Phosphoenolpyruvate; L-Tryptophan; L-Phenylalanine; L-Tyrosine; Malonyl-CoA; Anthranilate; Agmatine; p-Coumaroyl-CoA; Chorismate; Prephenate; Caffeoyl-CoA; Geranylgeranyl diphosphate; Feruloyl-CoA; trans-Cinnamate; trans,trans-Farnesyl diphosphate; Indole; Shikimate; Coniferyl alcohol; Squalene; Bergaptol; Xanthotoxol; (S)-2,3-Epoxysqualene; 1-O-Galloyl-beta-D-glucose; 3-(2-Hydroxyphenyl)propanoate; Gallate; Scopolin; Bergapten; Scopoletin; trans-2-Hydroxycinnamate; Xanthotoxin; Isopimpinellin; Dihydrocoumarin; 3-Dehydroshikimate; 5-Hydroxyxanthotoxin; Indoleglycerol phosphate; p-Coumaroylagmatine; Pentagalloylglucose; DIMBOA-glucoside; trans-beta-D-Glucosyl-2-hydroxycinnamate; Nicotianamine; (+)-Pinoresinol; cis-2-Hydroxycinnamate; cis-beta-D-Glucosyl-2-hydroxycinnamate; Coumarin; Zeaxanthin; Dronabinol; Cannabidiol; Gramine; Hordatine A; Hordatine B; Crocetin; Crocin; beta-Amyrin; Echinocystic acid; Ginsenoside Rg1; Quillaic acid; Angelicin; Esculetin; Fraxetin; Marmesin; Psoralen; Scoparone; Umbelliferone; Deoxypodophyllotoxin; Dihydroanhydropodorhizol; Lariciresinol; Matairesinol; Cannabidiolic acid; Podophyllotoxin; 3-Hydroxyindolin-2-one; Indolin-2-one; 2'-Deoxymugineic acid; 3''-Deamino-3''-oxonicotianamine; Mugineic acid; 3-Epihydroxymugineic acid; 3-Epihydroxy-2'-deoxymugineic acid; HBOA; DIBOA; DIBOA-glucoside; Picrocrocin; Safranal; Oleanolic acid; trans-Crocetin (beta-D-glucosyl) (beta-D-gentibiosyl) ester; TRIBOA-glucoside; Isoscopoletin; Osthenol; Demethylsuberosin; Secoisolariciresinol; Feruloylagmatine; (+)-Columbianetin; Crocetin dialdehyde; (3S)-3-Hydroxycyclocitral; Dammarenediol-II; beta-D-Glucosyl crocetin; Bis(beta-D-glucosyl) crocetin; beta-D-Gentiobiosyl crocetin; Cannabigerolate; 3,5,7-Trioxododecanoyl-CoA; 2,4-Dihydroxy-6-pentylbenzoate; (-)-Lariciresinol; (-)-Pinoresinol; (+)-Secoisolariciresinol; Ginsenoside Rb1; Protopanaxadiol; Protopanaxatriol; Ginsenoside Rd; Ginsenoside Rg3; Ginsenoside F2; Ginsenoside F1; beta-Citraurin; Bursehernin; (-)-5'-Demethylyatein; Pluviatolide; 6-Hydroxyferuloyl-CoA; 3-(Aminomethyl)indole; (1H-Indol-3-yl)-N-methylmethanamine; Delta9-Tetrahydrocannabinolate; Sideretin; 2,4-Dihydroxycinnamoyl-CoA; Ginsenoside C-K; (20S)-Ginsenoside Rh2; Ginsenoside Rh1; Bergamottin; Epoxybergamottin; 6',7'-Dihydroxybergamottin; 3,5-Dehydroshikimate; 5,8-Dihydroxypsoralen; 8-Hydroxybergapten; 6,7,8-Trihydroxycoumarin; Quillaic acid 3-O-beta-D-glucuronide; Quillaic acid 3-O-beta-D-galactosyl-1,2-beta-D-glucuronide; Quillaic acid 3-O-beta-D-xylosyl-1,3-(beta-D-galactosyl-1,2)-beta-D-glucuronide; Quillaic acid 3-O-alpha-L-rhamnosyl-1,3-(beta-D-galactosyl-1,2)-beta-D-glucuronide; Quillaic acid 3-O-beta-D-xylosyl-1,3-(beta-D-galactosyl-1,2)-beta-D-glucuronide-28-O-beta-D-fucoside; Quillaic acid 3-O-alpha-L-rhamnosyl-1,3-(beta-D-galactosyl-1,2)-beta-D-glucuronide-28-O-beta-D-fucoside; Quillaic acid 3-O-beta-D-xylosyl-1,3-(beta-D-galactosyl-1,2)-beta-D-glucuronide-28-O-alpha-L-rhamnosyl-1,2-beta-D-fucoside; Quillaic acid 3-O-alpha-L-rhamnosyl-1,3-(beta-D-galactosyl-1,2)-beta-D-glucuronide-28-O-alpha-L-rhamnosyl-1,2-beta-D-fucoside; Quillaic acid 3-O-beta-D-xylosyl-1,3-(beta-D-galactosyl-1,2)-beta-D-glucuronide-28-O-beta-D-xylosyl-1,4-alpha-L-rhamnosyl-1,2-beta-D-fucoside; Quillaic acid 3-O-alpha-L-rhamnosyl-1,3-(beta-D-galactosyl-1,2)-beta-D-glucuronide-28-O-beta-D-xylosyl-1,4-alpha-L-rhamnosyl-1,2-beta-D-fucoside; Quillaic acid 3-O-beta-D-xylosyl-1,3-(beta-D-galactosyl-1,2)-beta-D-glucuronide-28-O-beta-D-xylosyl-1,3-beta-D-xylosyl-1,4-alpha-L-rhamnosyl-1,2-beta-D-fucoside; Quillaic acid 3-O-alpha-L-rhamnosyl-1,3-(beta-D-galactosyl-1,2)-beta-D-glucuronide-28-O-beta-D-xylosyl-1,3-beta-D-xylosyl-1,4-alpha-L-rhamnosyl-1,2-beta-D-fucoside; Quillaic acid 3-O-beta-D-xylosyl-1,3-(beta-D-galactosyl-1,2)-beta-D-glucuronide-28-O-beta-D-apiosyl-1,3-beta-D-xylosyl-1,4-alpha-L-rhamnosyl-1,2-beta-D-fucoside; Quillaic acid 3-O-alpha-L-rhamnosyl-1,3-(beta-D-galactosyl-1,2)-beta-D-glucuronide-28-O-beta-D-apiosyl-1,3-beta-D-xylosyl-1,4-alpha-L-rhamnosyl-1,2-beta-D-fucoside; Quillaic acid 3-O-beta-D-xylosyl-1,3-(beta-D-galactosyl-1,2)-beta-D-glucuronide 28-O-beta-D-apiosyl-1,3-beta-D-xylosyl-1,4-(beta-D-glucosyl-1,3)-alpha-L-rhamnosyl-1,2-(alpha-L-rhamnosyl-1,3)-4-O-acetyl-beta-D-fucoside

Related pathways
Glycolysis / Gluconeogenesis; Citrate cycle (TCA cycle); Cysteine and methionine metabolism; Phenylalanine, tyrosine and tryptophan biosynthesis; Terpenoid backbone biosynthesis
